Aeromonas_bestiarum_S27_bc27_testmultiplegenomes (TheMEMOLab/SalmonMicrobialGenomeAtlas_SMGA): Unassigned
Organism: Aeromonas bestiarum
4 reactions and 3 genes.

1. Propinol Adenylate:Coa Ligase (AMP-Forming) Ec:6.2.1.17 Ec:6.2.1.1
   Propinol adenylate + CoA ⇌ AMP + H+ + Propanoyl-CoA  (cytosol)
   Genes: Aeromonas_bestiarum_S27_bc27__testmultiplegenomes.RAST.CDS.2125

2. ATP:(R)-Glycerate 3-Phosphotransferase Ec:2.7.1.31
   ATP + D-glycerate → 3-Phospho-D-glycerate + ADP + H+  (cytosol)
   Genes: Aeromonas_bestiarum_S27_bc27__testmultiplegenomes.RAST.CDS.3756

3. Isocitrate:NADP+ Oxidoreductase (Decarboxylating) Ec:1.1.1.42
   Isocitrate + NADP+ ⇌ oxalatosuccinate(3-) + H+ + NADPH  (cytosol)
   Genes: Aeromonas_bestiarum_S27_bc27__testmultiplegenomes.RAST.CDS.1611

4. Oxalosuccinate:NADP+ Oxidoreductase (Decarboxylating) Ec:1.1.1.42
   oxalatosuccinate(3-) + H+ → 2-Oxoglutarate + CO2  (cytosol)
   Genes: Aeromonas_bestiarum_S27_bc27__testmultiplegenomes.RAST.CDS.1611